Mismatch repair - Mustela putorius furo (domestic ferret)
KEGG pathway mpuf03430
Organism: Mustela putorius furo (domestic ferret) (Eukaryotes > Animals > Mammals > Carnivora)
The steps and any description are KEGG's general ones. This genome's genes are matched to them by orthology.
Class: Genetic Information Processing > Replication and repair

Genes:
POLD1 (101675970): DNA polymerase delta catalytic subunit [K02327; EC 2.7.7.7]
POLD2 (101680907): DNA polymerase delta subunit 2 [K02328]
101689942: DNA polymerase delta subunit 2 [K02328]
SSBP1 (101693502): single-strand DNA-binding protein [K03111]
POLD3 (101691372): DNA polymerase delta subunit 3 [K03504]
POLD4 (101692544): DNA polymerase delta subunit 4 [K03505]
PCNA (101672408): proliferating cell nuclear antigen [K04802]
RPA1 (101675874): replication factor A1 [K07466]
MLH1 (101692066): DNA mismatch repair protein Mlh1 isoform X3 [K08734]
MSH2 (101671728): DNA mismatch repair protein Msh2 [K08735]
MSH3 (101682495): LOW QUALITY PROTEIN: DNA mismatch repair protein Msh3 [K08736]
MSH6 (101670329): DNA mismatch repair protein Msh6 [K08737]
MLH3 (101687269): DNA mismatch repair protein MLH3 [K08739]
RPA2 (101687363): replication factor A2 [K10739]
RPA3 (101677541): replication factor A3 [K10740]
RPA4 (106004060): replication factor A4 [K10741]
EXO1 (101675724): exonuclease 1 [K10746; EC 3.1.-.-]
LIG1 (101682940): DNA ligase 1 [K10747; EC 6.5.1.1, 6.5.1.6, 6.5.1.7]
RFC1 (101684848): replication factor C subunit 1 [K10754]
RFC4 (101671172): replication factor C subunit 4 isoform X1 [K10755]
RFC2 (101686393): replication factor C subunit 2 [K10755]
RFC3 (101684671): replication factor C subunit 3 [K10756]
RFC5 (101693449): replication factor C subunit 5 [K10756]
PMS2 (101675813): DNA mismatch repair protein PMS2 [K10858]
